One subsystem of EMBL GEMs Chroococcidiopsis thermalis PCC 7203, a genome-scale metabolic model of Chroococcidiopsis thermalis PCC 7203: 8 reactions and 8 genes.
The model file names no subsystems; reactions are grouped by the subsystem or pathway that their identifiers have in BiGG, VMH, KEGG or MetaCyc, so a group may be only a fragment of its pathway.

- Fumarate + H2O <-> L-Malate in the cytosol. Fumarase (EC 4.2.1.2), encoded by WP_015153682.1.
- L-Malate + NAD+ <-> H+ + NADH + Oxaloacetate in the cytosol. Malate dehydrogenase (EC 1.1.1.37), encoded by WP_015155037.1.
- Acetyl-CoA + H2O + Oxaloacetate -> Citrate + CoA + H+ in the cytosol. Citrate synthase (EC 2.3.3.3), encoded by WP_015154295.1.
- Citrate <-> Isocitrate in the cytosol. Aconitase (EC 4.2.1.3), encoded by WP_015154380.1.
- Cis-Aconitate + H2O <-> Isocitrate in the cytosol. Aconitase (half-reaction B, Isocitrate hydro-lyase) (EC 4.2.1.3), encoded by WP_015156613.1.
- Isocitrate + NADP+ <-> 2-Oxoglutarate + CO2 + NADPH in the cytosol. Isocitrate dehydrogenase (NADP) (EC 1.1.1.42), encoded by WP_015157020.1.
- Citrate <-> Cis-Aconitate + H2O in the cytosol. Aconitase (half-reaction A, Citrate hydro-lyase) (EC 4.2.1.3), encoded by WP_015156613.1.
- ATP + CoA + Succinate <-> ADP + Phosphate + Succinyl-CoA in the cytosol. Succinyl-CoA synthetase (ADP-forming) (EC 6.2.1.5), encoded by WP_015154625.1 and WP_015154626.1.

Genes: WP_015154380.1, WP_015156613.1, WP_015154295.1, WP_015153682.1, WP_015157020.1, WP_015155037.1, WP_015154625.1, WP_015154626.1

Subsystem: Citric Acid Cycle